Kluyveromyces_lactis (Yeast-Species-GEMs, models): Biosynthesis of secondary metabolites (part 2 of 4)
Organism: Kluyveromyces lactis
590 reactions and 282 genes.

166. 3-methyl-2-oxobutanoate hydroxymethyltransferase (r_0063), EC 2.1.2.11
   3-methyl-2-oxobutanoate + 5,10-methylenetetrahydrofolate + H2O => 2-dehydropantoate + THF  (mitochondrion)
   Genes: ECM31

167. glycine cleavage system (r_0501), EC 1.4.4.2, 1.8.1.4, 2.1.2.10
   L-glycine + NAD + THF => 5,10-methylenetetrahydrofolate + ammonium + CO2 + NADH  (mitochondrion)
   Genes: GCV3 and GCV1 and LPD1 and GCV2

168. glycine hydroxymethyltransferase (r_0503), EC 2.1.2.1
   L-serine + THF <=> 5,10-methylenetetrahydrofolate + H2O + L-glycine  (mitochondrion)
   Genes: SHM1

169. 5-aminolevulinate synthase (r_0081), EC 2.3.1.37
   H+ + L-glycine + succinyl-CoA => 5-aminolevulinate + CO2 + CoA  (mitochondrion)
   Genes: HEM1

170. glycine-cleavage complex (lipoylprotein) (r_0506), EC 1.4.4.2, 1.8.1.4, 2.1.2.10
   H+ + L-glycine + lipoylprotein => CO2 + S(8)-aminomethyldihydrolipoylprotein  (mitochondrion)
   Genes: GCV3 and GCV1 and LPD1 and GCV2

171. glycine-cleavage complex (lipoylprotein) (r_0507), EC 1.4.4.2, 1.8.1.4, 2.1.2.10
   S(8)-aminomethyldihydrolipoylprotein + THF => 5,10-methylenetetrahydrofolate + ammonium + dihydrolipoylprotein  (mitochondrion)
   Genes: GCV3 and GCV1 and LPD1 and GCV2

172. glycine-cleavage complex (lipoylprotein) (r_0508), EC 1.4.4.2, 1.8.1.4, 2.1.2.10
   dihydrolipoylprotein + NAD => H+ + lipoylprotein + NADH  (mitochondrion)
   Genes: GCV3 and GCV1 and LPD1 and GCV2

173. succinate-CoA ligase (ADP-forming) (r_1022), EC 6.2.1.5
   ADP + phosphate + succinyl-CoA => ATP + CoA + succinate  (mitochondrion)
   Genes: LSC2 and LSC1

174. succinate dehydrogenase (ubiquinone-6) (r_1021), EC 1.3.5.1
   succinate + ubiquinone-6 <=> fumarate + ubiquinol-6  (mitochondrion)
   Genes: (KLLA0_D18117g and YJL045W and SDH3 and SDH2) or (KLLA0_D18117g and SDH3 and SDH1 and SDH2) or (SHH4 and YJL045W and SDH3 and SDH2)

175. fumarase (r_0451), EC 4.2.1.2
   fumarate + H2O <=> (S)-malate  (mitochondrion)
   Genes: FUM1

176. malate dehydrogenase (r_0713), EC 1.1.1.37
   (S)-malate + NAD <=> H+ + NADH + oxaloacetate  (mitochondrion)
   Genes: MDH1

177. 2-methylcitrate synthase (r_0028), EC 2.3.3.1
   H2O + oxaloacetate + propionyl-CoA => 2-methylcitrate + CoA + H+  (mitochondrion)
   Genes: CIT3

178. valine transaminase, mitochondiral (r_1088), EC 2.6.1.42
   2-oxoglutarate + L-valine <=> 3-methyl-2-oxobutanoate + L-glutamate  (mitochondrion)
   Genes: BAT1

179. ornithine transacetylase (r_0818), EC 2.3.1.1, 2.3.1.35
   L-glutamate + N(2)-acetyl-L-ornithine => N-acetyl-L-glutamate + ornithine  (mitochondrion)
   Genes: ARG7

180. isocitrate dehydrogenase (r_2131), EC 1.1.1.42
   isocitrate + NADP(+) => 2-oxoglutarate + CO2 + NADPH  (mitochondrion)
   Genes: IDP1

181. aldehyde dehydrogenase (indole-3-acetaldehyde, NADP) (r_0178), EC 1.2.1.5
   H2O + indol-3-ylacetaldehyde + NADP(+) => 2 H+ + indole-3-acetate + NADPH  (mitochondrion)
   Genes: ALD5 or ALD4

182. 3-isopropylmalate dehydratase (r_0060), EC 4.2.1.33
   (2R,3S)-3-isopropylmalate <=> 2-isopropylmaleic acid + H2O  (cytoplasm)
   Genes: LEU1

183. 3-isopropylmalate dehydrogenase (r_0061), EC 1.1.1.85
   (2R,3S)-3-isopropylmalate + NAD => (2S)-2-isopropyl-3-oxosuccinate + H+ + NADH  (cytoplasm)
   Genes: LEU3

184. 2-oxo-4-methyl-3-carboxypentanoate decarboxylation (r_0029), EC 2.6.1.42
   (2S)-2-isopropyl-3-oxosuccinate + H+ => 4-methyl-2-oxopentanoate + CO2  (cytoplasm)
   Genes: BAT2

185. 4-hydroxy-L-threonine synthase (r_0069), EC 4.2.3.1
   4-(phosphonooxy)-L-threonine + H2O => 4-hydroxy-L-threonine + phosphate  (cytoplasm)
   Genes: THR4

186. acetyl-CoA C-acyltransferase (palmitoyl-CoA) (r_0100), EC 2.3.1.16
   3-oxooctadecanoyl-CoA + CoA => acetyl-CoA + palmitoyl-CoA  (peroxisome)
   Genes: POT1

187. citrate synthase, peroxisomal (r_0301), EC 2.3.3.16
   acetyl-CoA + H2O + oxaloacetate => citrate + CoA + H+  (peroxisome)
   Genes: CIT2

188. malate synthase (r_0717), EC 2.3.3.9
   acetyl-CoA + glyoxylate + H2O => (S)-malate + CoA + H+  (peroxisome)
   Genes: MLS1

189. malate dehydrogenase, peroxisomal (r_0715), EC 1.1.1.37
   (S)-malate + NAD <=> H+ + NADH + oxaloacetate  (peroxisome)
   Genes: MDH3

190. aspartate transaminase (r_0218), EC 2.6.1.1
   2-oxoglutarate + L-aspartate <=> L-glutamate + oxaloacetate  (peroxisome)
   Genes: AAT2

191. tyrosine transaminase (r_1065), EC 2.6.1.1
   3-(4-hydroxyphenyl)pyruvate + L-glutamate => 2-oxoglutarate + L-tyrosine  (peroxisome)
   Genes: AAT2

192. L-erythro-4-hydroxyglutamate:2-oxoglutarate aminotransferase (r_0683), EC 2.6.1.1
   2-oxoglutarate + erythro-4-hydroxy-L-glutamic acid => 4-hydroxy-2-oxoglutarate + L-glutamate  (peroxisome)
   Genes: AAT2

193. acyl-CoA oxidase (hexadecanoyl-CoA) (r_0123), EC 1.3.3.6
   oxygen + palmitoyl-CoA => hexadec-2-enoyl-CoA + hydrogen peroxide  (peroxisome)
   Genes: POX1

194. peroxisomal acyl-CoA thioesterase (r_0847), EC 3.1.2.2
   H2O + palmitoyl-CoA => CoA + H+ + palmitate  (peroxisome)
   Genes: TES1

195. acetyl-CoA C-acyltransferase (tetracosanoyl-CoA) (r_0101), EC 2.3.1.16
   3-oxohexacosanoyl-CoA + CoA => acetyl-CoA + tetracosanoyl-CoA  (peroxisome)
   Genes: POT1

196. acyl-CoA oxidase (tetracosanoyl-CoA) (r_2241), EC 1.3.3.6
   oxygen + tetracosanoyl-CoA => hydrogen peroxide + trans-tetracos-2-enoyl-CoA  (peroxisome)
   Genes: POX1

197. acetyl-CoA C-acyltransferase (myristoyl-CoA) (r_0102), EC 2.3.1.16
   3-oxopalmitoyl-CoA + CoA => acetyl-CoA + myristoyl-CoA  (peroxisome)
   Genes: POT1

198. acyl-CoA oxidase (tetradecanoyl-CoA) (r_0125), EC 1.3.3.6
   myristoyl-CoA + oxygen => hydrogen peroxide + trans-tetradec-2-enoyl-CoA  (peroxisome)
   Genes: POX1

199. peroxisomal acyl-CoA thioesterase (r_0848), EC 3.1.2.2
   H2O + myristoyl-CoA => CoA + H+ + myristate  (peroxisome)
   Genes: TES1

200. acetyl-CoA C-acyltransferase (lauroyl-CoA) (r_0105), EC 2.3.1.16
   3-oxotetradecanoyl-CoA + CoA => acetyl-CoA + lauroyl-CoA  (peroxisome)
   Genes: POT1

201. acyl-CoA oxidase (dodecanoyl-CoA) (r_0121), EC 1.3.3.6
   lauroyl-CoA + oxygen => hydrogen peroxide + trans-dodec-2-enoyl-CoA  (peroxisome)
   Genes: POX1

202. peroxisomal acyl-CoA thioesterase (r_0845), EC 3.1.2.2
   H2O + lauroyl-CoA => CoA + H+ + laurate  (peroxisome)
   Genes: TES1

203. acetyl-CoA C-acyltransferase (octanoyl-CoA) (r_0106), EC 2.3.1.16
   3-oxodecanoyl-CoA + CoA => acetyl-CoA + octanoyl-CoA  (peroxisome)
   Genes: POT1

204. peroxisomal acyl-CoA thioesterase (r_0850), EC 3.1.2.2
   H2O + octanoyl-CoA => CoA + H+ + octanoate  (peroxisome)
   Genes: TES1

205. acyl-CoA oxidase (octanoyl-CoA) (r_2238), EC 1.3.3.6
   octanoyl-CoA + oxygen => hydrogen peroxide + trans-oct-2-enoyl-CoA  (peroxisome)
   Genes: POX1

206. acetyl-CoA C-acyltransferase (decanoyl-CoA) (r_0107), EC 2.3.1.16
   3-oxolauroyl-CoA + CoA => acetyl-CoA + decanoyl-CoA  (peroxisome)
   Genes: POT1

207. acyl-CoA oxidase (decanoyl-CoA) (r_0120), EC 1.3.3.6
   decanoyl-CoA + oxygen => hydrogen peroxide + trans-dec-2-enoyl-CoA  (peroxisome)
   Genes: POX1

208. peroxisomal acyl-CoA thioesterase (r_0844), EC 3.1.2.2
   decanoyl-CoA + H2O => CoA + decanoate + H+  (peroxisome)
   Genes: TES1

209. acetyl-CoA synthetase nuclear (r_0114), EC 6.2.1.1
   acetate + ATP + CoA => acetyl-CoA + AMP + diphosphate  (nucleus)
   Genes: ACS2

210. acyl-CoA oxidase (hexacosanoyl-CoA) (r_0122), EC 1.3.3.6
   hexacosanoyl-CoA + oxygen => hydrogen peroxide + trans-hexacos-2-enoyl-CoA  (peroxisome)
   Genes: POX1

211. adenosine monophosphate deaminase (r_0143), EC 3.5.4.6
   AMP + H+ + H2O => ammonium + IMP  (cytoplasm)
   Genes: KLLA0_D06171g

212. adenylate kinase (r_0148), EC 2.7.4.3
   AMP + ATP => 2 ADP  (cytoplasm)
   Genes: FAP7 or ADK1

213. mitochondrial alcohol dehydrogenase (r_0165), EC 1.1.1.1
   acetaldehyde + H+ + NADH => ethanol + NAD  (mitochondrion)
   Genes: ADH4 or ADH3

214. aldehyde dehydrogenase (2-methylbutanol, NAD) (r_0167), EC 1.1.1.1
   2-methylbutanal + H+ + NADH => 2-methylbutanol + NAD  (mitochondrion)
   Genes: ADH4 or ADH3

215. aldehyde dehydrogenase (2-phenylethanol, NAD) (r_0169), EC 1.1.1.-, 1.1.1.1, 1.1.1.284
   H+ + NADH + phenylacetaldehyde => 2-phenylethanol + NAD  (cytoplasm)
   Genes: ADH5 or SFA1 or ADH1

216. aldehyde dehydrogenase (2-phenylethanol, NAD) (r_0170), EC 1.1.1.1
   H+ + NADH + phenylacetaldehyde => 2-phenylethanol + NAD  (mitochondrion)
   Genes: ADH4 or ADH3

217. aldehyde dehydrogenase (2-phenylethanol, NADP) (r_0171), EC 1.1.1.2
   H+ + NADPH + phenylacetaldehyde => 2-phenylethanol + NADP(+)  (cytoplasm)
   Genes: KLLA0_E19889g or ADH6

218. aldehyde dehydrogenase (3-aminopropanal, NAD) (r_0172), EC 1.2.1.3
   3-aminopropanal + H2O + NAD => beta-alanine + 2 H+ + NADH  (cytoplasm)
   Genes: HFD1 or ALD3 or KLLA0_D09999g

219. aldehyde dehydrogenase (acetylaldehyde, NAD) (r_0174), EC 1.2.1.5
   acetaldehyde + H2O + NAD => acetate + 2 H+ + NADH  (mitochondrion)
   Genes: ALD4

220. aldehyde dehydrogenase (indole-3-acetaldehyde, NAD) (r_0176), EC 1.2.1.5
   H2O + indol-3-ylacetaldehyde + NAD => 2 H+ + indole-3-acetate + NADH  (mitochondrion)
   Genes: ALD4

221. aldehyde dehydrogenase (isoamyl alcohol, NAD) (r_0180), EC 1.1.1.1
   3-methylbutanal + H+ + NADH => isoamylol + NAD  (mitochondrion)
   Genes: ADH4 or ADH3

222. aldehyde dehydrogenase (isobutyl alcohol, NAD) (r_0183), EC 1.1.1.1
   H+ + isobutyraldehyde + NADH => isobutanol + NAD  (mitochondrion)
   Genes: ADH4 or ADH3

223. aldehyde dehydrogenase (phenylacetaldehyde, NAD) (r_0185), EC 1.2.1.3
   H2O + NAD + phenylacetaldehyde => 2 H+ + NADH + phenylacetic acid  (cytoplasm)
   Genes: ALD3 or KLLA0_D09999g

224. aldehyde dehydrogenase (tryptophol, NAD) (r_0187), EC 1.1.1.1
   H+ + indol-3-ylacetaldehyde + NADH => NAD + tryptophol  (mitochondrion)
   Genes: ADH4 or ADH3

225. Aminobutyraldehyde dehydrogenase (r_0201), EC 1.2.1.5
   4-aminobutanal + H2O + NAD => gamma-aminobutyrate + 2 H+ + NADH  (mitochondrion)
   Genes: ALD4

226. C-5 sterol desaturase (r_0242), EC 1.14.19.20
   episterol + H+ + NADPH + oxygen => ergosta-5,7,24(28)-trien-3beta-ol + 2 H2O + NADP(+)  (cytoplasm)
   Genes: ERG3

227. catalase (r_0255), EC 1.11.1.6
   2 hydrogen peroxide => 2 H2O + oxygen  (cytoplasm)
   Genes: CTT1

228. catalase (r_0256), EC 1.11.1.6
   2 hydrogen peroxide => 2 H2O + oxygen  (peroxisome)
   Genes: CTA1

229. cis-prenyltransferase step 01 (r_0281), EC 2.5.1.87
   farnesyl diphosphate + isopentenyl diphosphate => diphosphate + geranylgeranyl diphosphate  (lipid particle)
   Genes: RER2 or SRT1

230. cis-prenyltransferase step 02 (r_0282), EC 2.5.1.87
   geranylgeranyl diphosphate + isopentenyl diphosphate => diphosphate + pentaprenyl diphosphate  (lipid particle)
   Genes: RER2 or SRT1

231. cis-prenyltransferase step 03 (r_0283), EC 2.5.1.87
   isopentenyl diphosphate + pentaprenyl diphosphate => diphosphate + hexaprenyl diphosphate  (lipid particle)
   Genes: RER2 or SRT1

232. cis-prenyltransferase step 04 (r_0284), EC 2.5.1.87
   hexaprenyl diphosphate + isopentenyl diphosphate => diphosphate + heptaprenyl diphosphate  (lipid particle)
   Genes: RER2 or SRT1

233. cis-prenyltransferase step 05 (r_0285), EC 2.5.1.87
   heptaprenyl diphosphate + isopentenyl diphosphate => diphosphate + octaprenyl diphosphate  (lipid particle)
   Genes: RER2 or SRT1

234. cis-prenyltransferase step 06 (r_0286), EC 2.5.1.87
   isopentenyl diphosphate + octaprenyl diphosphate => diphosphate + nonaprenyl diphosphate  (lipid particle)
   Genes: RER2 or SRT1

235. cis-prenyltransferase step 07 (r_0287), EC 2.5.1.87
   isopentenyl diphosphate + nonaprenyl diphosphate => decaprenyl diphosphate + diphosphate  (lipid particle)
   Genes: RER2 or SRT1

236. cis-prenyltransferase step 08 (r_0288), EC 2.5.1.87
   decaprenyl diphosphate + isopentenyl diphosphate => diphosphate + undecaprenyl diphosphate  (lipid particle)
   Genes: RER2 or SRT1

237. cis-prenyltransferase step 09 (r_0289), EC 2.5.1.87
   isopentenyl diphosphate + undecaprenyl diphosphate => diphosphate + dodecaprenyl diphosphate  (lipid particle)
   Genes: RER2 or SRT1

238. cis-prenyltransferase step 10 (r_0290), EC 2.5.1.87
   dodecaprenyl diphosphate + isopentenyl diphosphate => diphosphate + tridecaprenyl diphosphate  (lipid particle)
   Genes: RER2 or SRT1

239. cis-prenyltransferase step 11 (r_0291), EC 2.5.1.87
   isopentenyl diphosphate + tridecaprenyl diphosphate => diphosphate + tetradecaprenyl diphosphate  (lipid particle)
   Genes: RER2 or SRT1

240. cis-prenyltransferase step 12 (r_0292), EC 2.5.1.87
   isopentenyl diphosphate + tetradecaprenyl diphosphate => diphosphate + pentadecaprenyl diphosphate  (lipid particle)
   Genes: RER2 or SRT1

241. cis-prenyltransferase step 13 (r_0293), EC 2.5.1.87
   isopentenyl diphosphate + pentadecaprenyl diphosphate => diphosphate + hexadecaprenyl diphosphate  (lipid particle)
   Genes: RER2 or SRT1

242. cis-prenyltransferase step 14 (r_0294), EC 2.5.1.87
   hexadecaprenyl diphosphate + isopentenyl diphosphate <=> diphosphate + heptadecaprenyl diphosphate  (lipid particle)
   Genes: RER2 or SRT1

243. cis-prenyltransferase step 15 (r_0295), EC 2.5.1.87
   heptadecaprenyl diphosphate + isopentenyl diphosphate <=> diphosphate + octadecaprenyl diphosphate  (lipid particle)
   Genes: RER2 or SRT1

244. cis-prenyltransferase step 16 (r_0296), EC 2.5.1.87
   isopentenyl diphosphate + octadecaprenyl diphosphate => diphosphate + nonadecaprenyl diphosphate  (lipid particle)
   Genes: RER2 or SRT1

245. cis-prenyltransferase step 17 (r_0297), EC 2.5.1.87
   isopentenyl diphosphate + nonadecaprenyl diphosphate => diphosphate + icosaprenyl diphosphate  (lipid particle)
   Genes: RER2 or SRT1

246. cis-prenyltransferase step 18 (r_0298), EC 2.5.1.87
   icosaprenyl diphosphate + isopentenyl diphosphate => diphosphate + henicosaprenyl diphosphate  (lipid particle)
   Genes: RER2 or SRT1

247. cis-prenyltransferase step 19 (r_0299), EC 2.5.1.87
   henicosaprenyl diphosphate + isopentenyl diphosphate => diphosphate + docosaprenyl diphosphate  (lipid particle)
   Genes: RER2 or SRT1

248. citrate to cis-aconitate(3-), cytoplasmic (r_0303), EC 4.2.1.3
   citrate <=> cis-aconitate + H2O  (cytoplasm)
   Genes: ACO1

249. cis-aconitate(3-) to isocitrate (r_2305), EC 4.2.1.3
   cis-aconitate + H2O <=> isocitrate  (cytoplasm)
   Genes: ACO1

250. isocitrate lyase (r_0662), EC 4.1.3.1, 4.1.3.30
   isocitrate => glyoxylate + succinate  (cytoplasm)
   Genes: ICL1

251. cysteine synthase (r_0312), EC 2.5.1.47, 2.5.1.49
   hydrogen sulfide + O-acetyl-L-serine => acetate + H+ + L-cysteine  (cytoplasm)
   Genes: MET17

252. cystathionine gamma-synthase (r_0311), EC 2.5.1.48
   L-cysteine + O-acetyl-L-homoserine => acetate + H+ + L-cystathionine  (cytoplasm)
   Genes: STR2

253. cystathionine b-lyase (r_0308), EC 4.4.1.8
   H2O + L-cystathionine => ammonium + L-homocysteine + pyruvate  (cytoplasm)
   Genes: STR3

254. 5-methyltetrahydropteroyltriglutamate-homocysteine S-methyltransferase (r_0085), EC 2.1.1.14
   5-methyltetrahydropteroyltri-L-glutamic acid + L-homocysteine => L-methionine + tetrahydropteroyltri-L-glutamic acid  (cytoplasm)
   Genes: MET6

255. methionine adenosyltransferase (r_0726), EC 2.5.1.6
   ATP + H2O + L-methionine => diphosphate + phosphate + S-adenosyl-L-methionine  (cytoplasm)
   Genes: KLLA0_C01782g or SAM1

256. homocysteine S-methyltransferase (r_0544), EC 2.1.1.10
   L-homocysteine + S-adenosyl-L-methionine => H+ + L-methionine + S-adenosyl-L-homocysteine  (cytoplasm)
   Genes: MHT1 or SAM4

257. S-adenosyl-methionine delta-24-sterol-c-methyltransferase (r_0986), EC 2.1.1.41
   S-adenosyl-L-methionine + zymosterol => fecosterol + H+ + S-adenosyl-L-homocysteine  (cytoplasm)
   Genes: ERG6

258. uroporphyrinogen methyltransferase (r_1082), EC 2.1.1.107
   2 S-adenosyl-L-methionine + uroporphyrinogen III => H+ + precorrin-2 + 2 S-adenosyl-L-homocysteine  (cytoplasm)
   Genes: MET1

259. sirohydrochlorin dehydrogenase (r_0998), EC 1.3.1.76, 4.99.1.4
   NAD + precorrin-2 => H+ + NADH + sirohydrochlorin  (cytoplasm)
   Genes: MET8

260. sirohydrochlorin ferrochetalase (r_0999), EC 1.3.1.76, 4.99.1.4
   iron(2+) + sirohydrochlorin => 3 H+ + siroheme  (cytoplasm)
   Genes: MET8

261. methionine synthase (r_0727), EC 2.1.1.14
   5-methyltetrahydrofolate + L-homocysteine => H+ + L-methionine + THF  (cytoplasm)
   Genes: MET6

262. FMN adenylyltransferase (r_0440), EC 2.7.7.2
   ATP + FMN + H+ => diphosphate + FAD  (cytoplasm)
   Genes: FAD1

263. formaldehyde dehydrogenase (r_0443), EC 1.1.1.-, 1.1.1.1, 1.1.1.284
   formaldehyde + glutathione + NAD => H+ + NADH + S-formylglutathione  (cytoplasm)
   Genes: SFA1

264. glucan 1,4-alpha-glucosidase (r_0463), EC 2.4.1.25, 3.2.1.33
   glycogen + H2O => D-glucose  (cytoplasm)
   Genes: GDB1

265. hexokinase (D-glucose:ATP) (r_0534), EC 2.7.1.1, 2.7.1.2
   ATP + D-glucose => ADP + D-glucose 6-phosphate + H+  (cytoplasm)
   Genes: GLK1 or HXK1 or HXK2

266. phosphoglucomutase (r_0888), EC 5.4.2.2
   D-glucose 6-phosphate <=> D-glucose 1-phosphate  (cytoplasm)
   Genes: PGM2 or KLLA0_B12694g

267. glutamate-5-semialdehyde dehydrogenase (r_0473), EC 1.2.1.41
   H+ + L-gamma-glutamyl phosphate + NADPH => L-glutamic 5-semialdehyde + NADP(+) + phosphate  (cytoplasm)
   Genes: PRO2

268. glycogen phosphorylase (r_0511), EC 2.4.1.1
   glycogen + phosphate => D-glucose 1-phosphate  (cytoplasm)
   Genes: GPH1

269. GTP cyclohydrolase II (r_0525), EC 3.5.4.25
   GTP + 3 H2O => 2,5-diamino-4-hydroxy-6-(5-phosphoribosylamino)pyrimidine + diphosphate + formate + 2 H+  (cytoplasm)
   Genes: RIB1

270. hexokinase (D-fructose:ATP) (r_0533), EC 2.7.1.1
   ATP + D-fructose => ADP + D-fructose 6-phosphate + H+  (cytoplasm)
   Genes: HXK1 or HXK2

271. hexokinase (D-mannose:ATP) (r_0535), EC 2.7.1.1
   ATP + D-mannose => ADP + D-mannose 6-phosphate + H+  (cytoplasm)
   Genes: HXK1 or HXK2

272. phosphomannomutase (r_0902), EC 5.4.2.8
   D-mannose 1-phosphate <=> D-mannose 6-phosphate  (cytoplasm)
   Genes: SEC53

273. indole-3-glycerol-phosphate synthase (r_0566), EC 4.1.1.48, 4.1.3.27
   1-(2-carboxyphenylamino)-1-deoxy-D-ribulose 5-phosphate + H+ => 1-C-(indol-3-yl)glycerol 3-phosphate + CO2 + H2O  (cytoplasm)
   Genes: TRP3

274. tryptophan synthase (indoleglycerol phosphate) (r_1055), EC 4.2.1.20
   1-C-(indol-3-yl)glycerol 3-phosphate + L-serine => glyceraldehyde 3-phosphate + H2O + L-tryptophan  (cytoplasm)
   Genes: TRP5

275. isocitrate dehydrogenase (NADP+), peroxisomal (r_0661), EC 1.1.1.42
   isocitrate + NADP(+) => 2-oxoglutarate + CO2 + NADPH  (peroxisome)
   Genes: IDP3

276. itaconate-CoA ligase (ADP-forming) (r_0668), EC 6.2.1.5
   ATP + CoA + itaconate <=> ADP + itaconyl-CoA + phosphate  (mitochondrion)
   Genes: LSC2 and LSC1

277. L-allo-threonine aldolase (r_0675), EC 4.1.2.48
   L-allothreonine => acetaldehyde + L-glycine  (cytoplasm)
   Genes: GLY1

278. L-hydroxyproline reductase (NADP) (r_0687), EC 1.5.1.2
   1-pyrroline-3-hydroxy-5-carboxylic acid + 2 H+ + NADPH => L-proline + NADP(+)  (cytoplasm)
   Genes: PRO3

279. L-serine deaminase (r_0689), EC 4.3.1.17, 4.3.1.19
   L-serine => ammonium + pyruvate  (cytoplasm)
   Genes: CHA1

280. L-threonine deaminase (r_0693), EC 4.3.1.19
   L-threonine => 2-oxobutanoate + ammonium  (mitochondrion)
   Genes: ILV1

281. 2-aceto-2-hydroxybutanoate synthase (r_0016), EC 2.2.1.6
   2-oxobutanoate + H+ + pyruvate => (S)-2-acetyl-2-hydroxybutanoate + CO2  (mitochondrion)
   Genes: (ILV6 and ILV2) or ILV2

282. ketol-acid reductoisomerase (2-aceto-2-hydroxybutanoate) (r_0669), EC 1.1.1.86
   (S)-2-acetyl-2-hydroxybutanoate + H+ + NADPH => (2R,3R)-2,3-dihydroxy-3-methylpentanoate + NADP(+)  (mitochondrion)
   Genes: ILV5

283. dihydroxy-acid dehydratase (2,3-dihydroxy-3-methylpentanoate) (r_0353), EC 4.2.1.9
   (2R,3R)-2,3-dihydroxy-3-methylpentanoate => (S)-3-methyl-2-oxopentanoate + H2O  (mitochondrion)
   Genes: ILV3

284. lanosterol synthase (r_0698), EC 5.4.99.7
   (S)-2,3-epoxysqualene => lanosterol  (cytoplasm)
   Genes: ERG7

285. cytochrome P450 lanosterol 14-alpha-demethylase (NADP) (r_0317), EC 1.14.13.70, 1.6.2.4
   2 H+ + lanosterol + 3 NADPH + 3 oxygen => 4,4-dimethyl-5alpha-cholesta-8,14,24-trien-3beta-ol + formate + 4 H2O + 3 NADP(+)  (cytoplasm)
   Genes: ERG11 and NCP1

286. C-14 sterol reductase (r_0231), EC 1.3.1.70
   4,4-dimethyl-5alpha-cholesta-8,14,24-trien-3beta-ol + H+ + NADPH => 14-demethyllanosterol + NADP(+)  (cytoplasm)
   Genes: ERG24

287. mannose-1-phosphate guanylyltransferase (r_0722), EC 2.7.7.13
   D-mannose 1-phosphate + GTP + H+ => diphosphate + GDP-alpha-D-mannose  (cytoplasm)
   Genes: PSA1

288. methylisocitrate lyase (r_0734), EC 4.1.3.30
   (2S,3R)-3-hydroxybutane-1,2,3-tricarboxylic acid => pyruvate + succinate  (mitochondrion)
   Genes: ICL2

289. acetolactate synthase (r_0097), EC 2.2.1.6
   H+ + 2 pyruvate => 2-acetyllactic acid + CO2  (mitochondrion)
   Genes: (ILV6 and ILV2) or ILV2

290. acetohydroxy acid isomeroreductase (r_0096), EC 1.1.1.86
   2-acetyllactic acid + H+ + NADPH => (R)-2,3-dihydroxy-3-methylbutanoate + NADP(+)  (mitochondrion)
   Genes: ILV5

291. dihydroxy-acid dehydratase (2,3-dihydroxy-3-methylbutanoate) (r_0352), EC 4.2.1.9
   (R)-2,3-dihydroxy-3-methylbutanoate => 3-methyl-2-oxobutanoate + H2O  (mitochondrion)
   Genes: ILV3

292. pyruvate dehydrogenase (r_0961), EC 1.2.4.1, 1.8.1.4, 2.3.1.12
   CoA + NAD + pyruvate => acetyl-CoA + CO2 + NADH  (mitochondrion)
   Genes: PDB1 and PDA1 and LPD1 and PDX1 and LAT1

293. nucleoside diphosphate kinase (r_0796), EC 2.7.4.6
   ATP + dADP => ADP + dATP  (cytoplasm)
   Genes: YNK1

294. nucleoside diphosphate kinase (r_0797), EC 2.7.4.6
   ATP + dCDP => ADP + dCTP  (cytoplasm)
   Genes: YNK1

295. nucleoside diphosphate kinase (r_0798), EC 2.7.4.6
   ATP + dGDP => ADP + dGTP  (cytoplasm)
   Genes: YNK1

296. nucleoside diphosphate kinase (r_0799), EC 2.7.4.6
   ATP + dTDP => ADP + dTTP  (cytoplasm)
   Genes: YNK1

297. nucleoside diphosphate kinase (r_0800), EC 2.7.4.6
   ATP + GDP => ADP + GTP  (cytoplasm)
   Genes: YNK1

298. nucleoside diphosphate kinase (r_0801), EC 2.7.4.6
   ATP + IDP => ADP + ITP  (cytoplasm)
   Genes: YNK1

299. nucleoside diphosphate kinase (r_0802), EC 2.7.4.6
   ATP + dIDP <=> ADP + dITP  (cytoplasm)
   Genes: YNK1

300. nucleoside diphosphate kinase (r_0803), EC 2.7.4.6
   ATP + dUDP <=> ADP + dUTP  (cytoplasm)
   Genes: YNK1

301. nucleoside-diphosphate kinase (ATP:UDP) (r_0811), EC 2.7.4.6
   ATP + UDP => ADP + UTP  (cytoplasm)
   Genes: YNK1

302. O-acetylhomoserine (thiol)-lyase (r_0812), EC 2.5.1.47, 2.5.1.49
   methanethiol + O-acetyl-L-homoserine => acetate + H+ + L-methionine  (cytoplasm)
   Genes: MET17

303. O-acetylhomoserine (thiol)-lyase (r_0813), EC 2.5.1.47, 2.5.1.49
   hydrogen sulfide + O-acetyl-L-homoserine => acetate + H+ + L-homocysteine  (cytoplasm)
   Genes: MET17

304. porphobilinogen synthase (r_0935), EC 4.2.1.24
   2 5-aminolevulinate => H+ + 2 H2O + porphobilinogen  (cytoplasm)
   Genes: HEM2

305. hydroxymethylbilane synthase (r_0557), EC 2.5.1.61
   H2O + 4 porphobilinogen => 4 ammonium + preuroporphyrinogen  (cytoplasm)
   Genes: HEM3

306. uroporphyrinogen-III synthase (r_1083), EC 4.2.1.75
   preuroporphyrinogen => H2O + uroporphyrinogen III  (cytoplasm)
   Genes: HEM4

307. uroporphyrinogen decarboxylase (uroporphyrinogen III) (r_1081), EC 4.1.1.37
   4 H+ + uroporphyrinogen III => 4 CO2 + coproporphyrinogen III  (cytoplasm)
   Genes: HEM12

308. coproporphyrinogen oxidase (O2 required) (r_0304), EC 1.3.3.3
   coproporphyrinogen III + 2 H+ + oxygen => 2 CO2 + 2 H2O + protoporphyrinogen  (cytoplasm)
   Genes: HEM13

309. proline oxidase (NAD) (r_0940), EC 1.5.5.2
   FAD + L-proline => 1-pyrroline-5-carboxylate + FADH2  (mitochondrion)
   Genes: PUT1

310. protoporphyrinogen oxidase (r_0942), EC 1.3.3.4
   3 oxygen + 2 protoporphyrinogen => 6 H2O + 2 protoporphyrin  (mitochondrion)
   Genes: HEM14

311. ferrochelatase (r_0436), EC 4.99.1.1
   iron(2+) + protoporphyrin => ferroheme b + 2 H+  (mitochondrion)
   Genes: HEM15

312. Heme O synthase (r_0531), EC 2.5.1.-
   farnesyl diphosphate + ferroheme b + H2O => diphosphate + heme o  (mitochondrion)
   Genes: COX10

313. purine-nucleoside phosphorylase (r_0943), EC 2.4.2.1, 2.4.2.28, 3.2.2.3
   nicotinamide ribose + phosphate => alpha-D-ribose 1-phosphate(2-) + H+ + nicotinamide  (cytoplasm)
   Genes: URH1 and MEU1 and PNP1

314. guanosine phosphorylase (r_0949), EC 2.4.2.1
   guanosine + phosphate <=> alpha-D-ribose 1-phosphate(2-) + guanine  (cytoplasm)
   Genes: PNP1

315. inosine phosphorylase (r_0951), EC 2.4.2.1
   inosine + phosphate <=> alpha-D-ribose 1-phosphate(2-) + hypoxanthine  (cytoplasm)
   Genes: PNP1

316. guanosine phosphorylase (r_0950), EC 2.4.2.1
   guanosine + phosphate <=> alpha-D-ribose 1-phosphate(2-) + guanine  (mitochondrion)
   Genes: PNP1

317. pyrroline-5-carboxylate reductase (r_0957), EC 1.5.1.2
   1-pyrroline-5-carboxylate + 2 H+ + NADPH => L-proline + NADP(+)  (cytoplasm)
   Genes: PRO3

318. S-adenosyl-L-methionine:3-hexaprenyl-4,5-dihydroxylate O-methyltransferase (r_0985), EC 1.14.13.-, 2.1.1.114, 2.1.1.201, 2.1.1.64, 2.7.-.-
   3-hexaprenyl-4,5-dihydroxybenzoic acid + S-adenosyl-L-methionine => 3-hexaprenyl-4-hydroxy-5-methoxybenzoic acid + H+ + S-adenosyl-L-homocysteine  (mitochondrion)
   Genes: COQ4 and COQ8 and COQ6 and COQ9 and COQ5 and COQ3 and CAT5

319. squalene epoxidase (NAD) (r_1010), EC 1.14.14.17
   H+ + NADH + oxygen + squalene => (S)-2,3-epoxysqualene + H2O + NAD  (endoplasmic reticulum)
   Genes: ERG1

320. squalene epoxidase (NADP) (r_1011), EC 1.14.14.17
   H+ + NADPH + oxygen + squalene => (S)-2,3-epoxysqualene + H2O + NADP(+)  (endoplasmic reticulum)
   Genes: ERG1

321. tetrahydrofolate aminomethyltransferase (r_1030), EC 1.4.4.2, 1.8.1.4, 2.1.2.10
   5,10-methenyl-THF + H2O => 5-formyltetrahydrofolic acid + H+  (mitochondrion)
   Genes: GCV3 and GCV1 and LPD1 and GCV2

322. trans-pentaprenyltranstransferase (r_1047), EC 2.5.1.-
   isopentenyl diphosphate + pentaprenyl diphosphate => diphosphate + hexaprenyl diphosphate  (mitochondrion)
   Genes: COQ1

323. hydroxybenzoate octaprenyltransferase (r_0555), EC 2.5.1.39
   4-hydroxybenzoate + hexaprenyl diphosphate => 3-hexaprenyl-4-hydroxybenzoic acid + diphosphate  (mitochondrion)
   Genes: COQ2

324. UDPglucose 4-epimerase (r_1070), EC 5.1.3.2, 5.1.3.3
   UDP-D-glucose <=> UDP-D-galactose  (cytoplasm)
   Genes: GAL10

325. B-hydroxyacyl-CoA dehydratase (trans-tetradec-2-enoyl-CoA) (r_2168), EC 4.2.1.134
   (S)-3-hydroxytetradecanoyl-CoA <=> H2O + trans-tetradec-2-enoyl-CoA  (endoplasmic reticulum membrane)
   Genes: PHS1

326. trans-2-enoyl-CoA reductase (n-C14:0CoA) (r_2175), EC 1.3.1.93
   H+ + NADPH + trans-tetradec-2-enoyl-CoA => myristoyl-CoA + NADP(+)  (endoplasmic reticulum membrane)
   Genes: TSC13

327. B-hydroxyacyl-CoA dehydratase (trans-hexadec-2-enoyl-CoA) (r_2169), EC 4.2.1.134
   (S)-3-hydroxypalmitoyl-CoA <=> H2O + trans-hexadec-2-enoyl-CoA  (endoplasmic reticulum membrane)
   Genes: PHS1

328. trans-2-enoyl-CoA reductase (n-C16:0CoA) (r_2176), EC 1.3.1.93
   H+ + NADPH + trans-hexadec-2-enoyl-CoA => palmitoyl-CoA + NADP(+)  (endoplasmic reticulum membrane)
   Genes: TSC13

329. elongase II (3-oxooctadecanoyl-CoA) (r_2156), EC 2.3.1.199
   malonyl-CoA + H+ + palmitoyl-CoA => CO2 + CoA + 3-oxooctadecanoyl-CoA  (endoplasmic reticulum membrane)
   Genes: KLLA0_C03542g

330. glycerol-3-phosphate acyltransferase (16:0), ER membrane (r_2308), EC 2.3.1.15, 2.3.1.42
   palmitoyl-CoA + glycerol 3-phosphate => CoA + 1-acyl-sn-glycerol 3-phosphate (16:0)  (endoplasmic reticulum membrane)
   Genes: SCT1 or GPT2

331. 1-acyl-sn-glycerol-3-phosphate acyltransferase (1-16:0, 2-16:1), ER membrane (r_2332), EC 2.3.1.23, 2.3.1.51
   palmitoleoyl-CoA(4-) + 1-acyl-sn-glycerol 3-phosphate (16:0) => CoA + phosphatidate (1-16:0, 2-16:1)  (endoplasmic reticulum membrane)
   Genes: ALE1

332. PA phosphatase (1-16:0, 2-16:1), ER membrane (r_2344), EC 3.1.3.4
   H2O + phosphatidate (1-16:0, 2-16:1) => phosphate + diglyceride (1-16:0, 2-16:1)  (endoplasmic reticulum membrane)
   Genes: PAH1

333. DAG kinase (1-16:0, 2-16:1), ER membrane (r_2512), EC 2.7.1.174
   diglyceride (1-16:0, 2-16:1) + CTP => H+ + phosphatidate (1-16:0, 2-16:1) + CDP  (endoplasmic reticulum membrane)
   Genes: DGK1

334. CDP-diacylglycerol synthase (1-16:0, 2-16:1), ER membrane (r_2432), EC 2.7.7.41
   H+ + phosphatidate (1-16:0, 2-16:1) + CTP <=> diphosphate + CDP-diacylglycerol (1-16:0, 2-16:1)  (endoplasmic reticulum membrane)
   Genes: CDS1

335. PS synthase (1-16:0, 2-16:1), ER membrane (r_2446), EC 2.7.8.8
   CDP-diacylglycerol (1-16:0, 2-16:1) + L-serine => H+ + CMP + phosphatidyl-L-serine (1-16:0, 2-16:1)  (endoplasmic reticulum membrane)
   Genes: CHO1

336. ethanolaminephosphotransferase (1-16:0, 2-16:1), ER membrane (r_2520), EC 2.7.8.1, 2.7.8.2
   diglyceride (1-16:0, 2-16:1) + CDP-ethanolamine => H+ + CMP + phosphatidylethanolamine (1-16:0, 2-16:1)  (endoplasmic reticulum membrane)
   Genes: EPT1